A KEGG organism pathway
Organism: Flagellimonas marinaquae (Prokaryotes > Bacteria > Bacteroidota > Flagellimonas)
The steps and any description are KEGG's general ones. This genome's genes are matched to them by orthology.

## Reactions
* O-1-Alk-1-enyl-2-acyl-sn-glycero-3-phosphoethanolamine => 1-(1-Alkenyl)-sn-glycero-3-phosphoethanolamine. O-1-Alk-1-enyl-2-acyl-sn-glycero-3-phosphoethanolamine + H2O <=> 1-(1-Alkenyl)-sn-glycero-3-phosphoethanolamine + Carboxylate (R07379, EC 3.1.1.4). Catalysed by phospholipase A1/A2: LDL77_02665.
* 1-Radyl-2-acyl-sn-glycero-3-phosphocholine => 1-Organyl-2-lyso-sn-glycero-3-phosphocholine. 1-Radyl-2-acyl-sn-glycero-3-phosphocholine + H2O <=> 1-Organyl-2-lyso-sn-glycero-3-phosphocholine + Carboxylate (R07387, EC 3.1.1.4). Catalysed by phospholipase A1/A2: LDL77_02665.

This pathway is Ether lipid metabolism - Flagellimonas marinaquae.
KEGG pathway maqi00565
Class: Metabolism > Lipid metabolism
